MapMan bin: Protein modification > glycosylation > N-linked glycosylation > complex N-glycan maturation > beta-1,2-xylosyltransferase
Species: Olea europaea
Database: MapMan bin assignment (PLAZA 5.0)
Identifier: 18.1.1.6.7
Parent bin: Protein modification > glycosylation > N-linked glycosylation > complex N-glycan maturation

Genes assigned to this bin (3):
- Oeu019622.1
- Oeu057077.1
- Oeu057079.1
